Sec pathway in Candidatus Vallotia cooleyia

Genome GCF_020541305.1 (Betaproteobacteria); 7 of 9 orthologous groups present.

- SecA, Preprotein translocase subunit SecA (COG0653): GJV44_RS02175 (WP_226806875.1, 940 aa)
- SecE, Preprotein translocase subunit SecE (COG0690): GJV44_RS00225 (WP_226806518.1, 126 aa)
- SecG, Protein translocase subunit SecG (COG1314): GJV44_RS03115 (WP_226806306.1, 125 aa)
- SecY, Preprotein translocase subunit SecY (COG0201): GJV44_RS00395 (WP_226806553.1, 444 aa)
- Srp, Signal recognition particle GTPase Srp/Ffh (COG0541): GJV44_RS02095 (WP_226806832.1, 455 aa)
- FtsY, Signal recognition particle GTPase FtsY (COG0552): GJV44_RS03875 (WP_226806919.1, 369 aa)
- YidC, Membrane protein insertase Oxa1/YidC/SpoIIIJ (COG0706): GJV44_RS04285 (WP_226806482.1, 535 aa)
Not found in this genome: SecB (COG1952), Oxa1 (COG1422)
